A KEGG organism pathway
Organism: Vibrio natriegens (Prokaryotes > Bacteria > other Gammaproteobacteria > Vibrio)
Genes are placed on KEGG's reference pathway by orthology. The organism may not use every step.
Only part of this genome's gene assignments is listed here.

[Reaction sequence 1]
1. D-Glucose 1-phosphate => dTDP-glucose. dTTP + D-Glucose 1-phosphate <=> Diphosphate + dTDP-glucose (R02328, EC 2.7.7.24). Catalysed by glucose-1-phosphate thymidylyltransferase: PN96_12210.
2. dTDP-glucose => dTDP-4-oxo-6-deoxy-D-glucose. dTDP-glucose <=> dTDP-4-oxo-6-deoxy-D-glucose + H2O (R06513, EC 4.2.1.46). Catalysed by dTDP-glucose 4,6-dehydratase: PN96_12235.
3. dTDP-4-oxo-6-deoxy-D-glucose <=> dTDP-4-dehydro-beta-L-rhamnose (R06514, EC 5.1.3.13). Catalysed by dTDP-4-dehydrorhamnose 3,5-epimerase: PN96_12215.
4. dTDP-4-dehydro-beta-L-rhamnose => dTDP-L-rhamnose. dTDP-L-rhamnose + NADP+ <=> dTDP-4-dehydro-beta-L-rhamnose + NADPH + H+ (R02777, EC 1.1.1.133). Catalysed by dTDP-4-dehydrorhamnose reductase: PN96_12230.

[Further reactions]
D-Glucose 1-phosphate <=> D-Glucose 6-phosphate (R08639, EC 5.4.2.2). Catalysed by phosphoglucomutase: PN96_09320.
1D-myo-Inositol 3-phosphate => myo-Inositol. 1D-myo-Inositol 3-phosphate + H2O <=> myo-Inositol + Orthophosphate (R01187, EC 3.1.3.25). Catalysed by myo-inositol-1(or 4)-monophosphatase: PN96_10540.
myo-Inositol => 2,4,6/3,5-Pentahydroxycyclohexanone. myo-Inositol + NAD+ <=> 2,4,6/3,5-Pentahydroxycyclohexanone + NADH + H+ (R01183, EC 1.1.1.18). Catalysed by myo-inositol 2-dehydrogenase / D-chiro-inositol 1-dehydrogenase: PN96_04745.
D-Glucose => D-Glucose 6-phosphate. ATP + D-Glucose <=> ADP + D-Glucose 6-phosphate (R00299, EC 2.7.1.2). Catalysed by glucokinase: glk (PN96_22390).

This pathway is Streptomycin biosynthesis - Vibrio natriegens.
KEGG pathway vna00521
Class: Metabolism > Biosynthesis of other secondary metabolites

[Modules complete in this genome]
dTDP-L-Rha biosynthesis, Glc-1P => dTDP-L-Rha (M00793)
